One subsystem of Path2Models BMID000000140616, a genome-scale metabolic model of Sulfobacillus acidophilus (strain ATCC 700253 / DSM 10332 / NAL): 5 reactions and 8 genes.
The model assigns no subsystems; reactions are grouped by the KEGG pathway of their KEGG reaction, so a group may be only a fragment of its pathway. Arrows are two-way because the pipeline did not curate directions.

reaction | equation | compartment | EC | gene rule | PMID
R03898 | H2O + citraconate(2-) ⇌ D-erythro-3-methylmalate(2-) | intracellular | 4.2.1.35 | Sulac_2971 or Sulac_2972 | -
(2R,3S)-3-methylmalate:NAD+ oxidoreductase | NADH(2-) + CO(2) + 2-oxobutanoate ⇌ D-erythro-3-methylmalate(2-) + NAD(+) | intracellular | 1.1.1.85, 1.1.1.n5 | Sulac_2966 | -
(R)-2-Methylmalate hydro-lyase | H2O + citraconate(2-) ⇌ D-citramalate(2-) | intracellular | 4.2.1.35 | Sulac_2971 or Sulac_2972 | -
pyruvate:pyruvate acetaldehydetransferase (decarboxylating) | H(+) + 2 pyruvate ⇌ CO(2) + 2-acetyllactate | intracellular | 2.2.1.6, 4.1.3.18 | Sulac_2965 or Sulac_2969 or MetaCyc_GHYT_3019_MONOMER | -
Itaconate:CoA ligase (ADP-forming) | CoA + itaconate(2-) + ATP ⇌ itaconyl-CoA(5-) + ADP + phosphate | intracellular | 6.2.1.5 | Sulac_1335 or Sulac_1336 | -

Genes: Sulac_2971, Sulac_2972, Sulac_2966, Sulac_2965, Sulac_2969, MetaCyc_GHYT_3019_MONOMER, Sulac_1335, Sulac_1336

Subsystem: C5-Branched dibasic acid metabolism